Organism: Planktothrix serta PCC 8927. Proteins placed by automatic annotation (unreviewed entries).

Member: glycine hydroxymethyltransferase (EC 2.1.2.1). Genes: glyA (PL8927_270183, A0A7Z9BPD4)
  (6R)-5,10-methylene-5,6,7,8-tetrahydrofolate + glycine + H2O = (6S)-5,6,7,8-tetrahydrofolate + L-serine [RHEA:15481]
Member: methylenetetrahydrofolate reductase (NADH) (EC 1.5.1.54); methylenetetrahydrofolate reductase [NAD(P)H] (EC 1.5.1.20). Genes: PL8927_140184 (A0A7Z9BFB5)
  (6S)-5-methyl-5,6,7,8-tetrahydrofolate + NAD(+) = (6R)-5,10-methylene-5,6,7,8-tetrahydrofolate + NADH + H(+) [RHEA:19821]
Member: methylenetetrahydrofolate dehydrogenase (NADP(+)) (EC 1.5.1.5); methenyltetrahydrofolate cyclohydrolase (EC 3.5.4.9). Genes: folD (PL8927_600241, A0A7Z9BTY4)
  (6R)-5,10-methylene-5,6,7,8-tetrahydrofolate + NADP(+) = (6R)-5,10-methenyltetrahydrofolate + NADPH [RHEA:22812]
  (6R)-5,10-methenyltetrahydrofolate + H2O = (6R)-10-formyltetrahydrofolate + H(+) [RHEA:23700]

Pathway: tetrahydrofolate interconversion (one-carbon metabolism) in Planktothrix serta PCC 8927.
